One subsystem of EMBL GEMs Plautia stali symbiont, a genome-scale metabolic model of Plautia stali symbiont: 6 reactions and 10 genes.
The model file names no subsystems; reactions are grouped by the subsystem or pathway that their identifiers have in BiGG, VMH, KEGG or MetaCyc, so a group may be only a fragment of its pathway.

1. Acetate kinase, EC 2.7.2.15
   Acetate + ATP <-> Acetyl phosphate + ADP  (cytosol)
   Genes: WP_010616068.1 or WP_010616352.1

2. Phosphotransacetylase, EC 2.3.1.8
   Acetyl-CoA + Phosphate <-> Acetyl phosphate + CoA  (cytosol)
   Genes: WP_022548143.1

3. Acetyl-CoA synthetase, EC 6.2.1.1
   Acetate + ATP + CoA -> Acetyl-CoA + AMP + Diphosphate  (cytosol)
   Genes: WP_010617814.1

4. D-lactate dehydrogenase, EC 1.1.1.28
   D-Lactate + NAD+ <-> H+ + NADH + Pyruvate  (cytosol)
   Genes: WP_010616052.1 or WP_010618429.1

5. Pyruvate formate lyase, EC 2.3.1.54
   CoA + Pyruvate -> Acetyl-CoA + Formate  (cytosol)
   Genes: WP_010617744.1

6. Pyruvate flavodoxin oxidoreductase, EC 1.2.7.-, 1.2.7.1
   CoA + H+ + Pyruvate + Flavodoxin (oxidized) - obsolete -> Acetyl-CoA + CO2 + Flavodoxin (reduced) - obsolete  (cytosol)
   Genes: (WP_010616048.1 and WP_010616924.1) or (WP_010616048.1 and WP_010617987.1)

Genes: WP_010616068.1, WP_010616352.1, WP_010617814.1, WP_010616052.1, WP_010618429.1, WP_010617744.1, WP_010616048.1, WP_010616924.1, WP_010617987.1, WP_022548143.1

Subsystem: Pyruvate metabolism